One subsystem of EMBL GEMs Streptomyces sparsogenes ATCC 25498, a genome-scale metabolic model of Streptomyces sparsogenes ATCC 25498: 3 reactions and 4 genes.
The model file names no subsystems; reactions are grouped by the subsystem or pathway that their identifiers have in BiGG, VMH, KEGG or MetaCyc, so a group may be only a fragment of its pathway.

reaction | equation | compartment | EC | gene rule | PMID
HSDx | L-Homoserine + NAD+ <=> L-Aspartate 4-semialdehyde + H+ + NADH | cytosol | 1.1.1.3 | WP_065960914.1 or WP_065964597.1 | -
L-allo-Threonine Aldolase | L-Allo-threonine => Acetaldehyde + Glycine | cytosol | 4.1.2.5 | WP_065961468.1 or WP_065966659.1 | -
Threonine aldolase | L-Threonine => Acetaldehyde + Glycine | cytosol | 4.1.2.5 | WP_065961468.1 or WP_065966659.1 | -

Subsystem: Glycine, serine, alanine, and threonine metabolism